# Rsa1.0_00803.1_g00016.1 targets

Organism: Raphanus sativus
Source: PlantRegMap
Method: promoter motif matches that lie in conserved elements or pass the FunTFBS conservation filter

Targets with a functional binding site (FunTFBS) (59):
Rsa1.0_00098.1_g00029.1, Rsa1.0_04632.1_g00001.1, Rsa1.0_01550.1_g00002.1, Rsa1.0_02482.1_g00004.1, Rsa1.0_00379.1_g00009.1, Rsa1.0_00003.1_g00038.1, Rsa1.0_00158.1_g00005.1, Rsa1.0_02709.1_g00001.1, Rsa1.0_04236.1_g00004.1, Rsa1.0_00223.1_g00007.1, Rsa1.0_01501.1_g00007.1, Rsa1.0_00053.1_g00042.1, Rsa1.0_00533.1_g00015.1, Rsa1.0_04236.1_g00005.1, Rsa1.0_00015.1_g00051.1, Rsa1.0_00553.1_g00005.1, Rsa1.0_00191.1_g00018.1, Rsa1.0_04271.1_g00003.1, Rsa1.0_00593.1_g00007.1, Rsa1.0_03627.1_g00001.1, Rsa1.0_00984.1_g00002.1, Rsa1.0_04791.1_g00001.1, Rsa1.0_01081.1_g00006.1, Rsa1.0_00112.1_g00001.1, Rsa1.0_06247.1_g00003.1,
Rsa1.0_00053.1_g00041.1, Rsa1.0_00003.1_g00029.1, Rsa1.0_01485.1_g00003.1, Rsa1.0_04067.1_g00002.1, Rsa1.0_02469.1_g00001.1, Rsa1.0_02499.1_g00007.1, Rsa1.0_00223.1_g00014.1, Rsa1.0_02633.1_g00004.1, Rsa1.0_00016.1_g00102.1, Rsa1.0_00587.1_g00009.1, Rsa1.0_01786.1_g00012.1, Rsa1.0_01414.1_g00007.1, Rsa1.0_00383.1_g00018.1, Rsa1.0_00016.1_g00103.1, Rsa1.0_02483.1_g00004.1, Rsa1.0_01789.1_g00002.1, Rsa1.0_03319.1_g00002.1, Rsa1.0_02943.1_g00002.1, Rsa1.0_00427.1_g00013.1, Rsa1.0_00205.1_g00038.1, Rsa1.0_00163.1_g00008.1, Rsa1.0_06526.1_g00002.1, Rsa1.0_00981.1_g00005.1, Rsa1.0_06181.1_g00002.1, Rsa1.0_00860.1_g00016.1,
Rsa1.0_00332.1_g00017.1, Rsa1.0_01951.1_g00004.1, Rsa1.0_06184.1_g00001.1, Rsa1.0_00191.1_g00019.1, Rsa1.0_02118.1_g00006.1, Rsa1.0_00101.1_g00040.1, Rsa1.0_03142.1_g00001.1, Rsa1.0_02026.1_g00002.1, Rsa1.0_05458.1_g00001.1

Targets with a motif in a conserved element (473):
Rsa1.0_00577.1_g00021.1 Rsa1.0_01092.1_g00002.1 Rsa1.0_00707.1_g00027.1 Rsa1.0_00251.1_g00026.1 Rsa1.0_00304.1_g00021.1 Rsa1.0_00198.1_g00010.1 Rsa1.0_00744.1_g00018.1 Rsa1.0_00333.1_g00006.1 Rsa1.0_01634.1_g00003.1 Rsa1.0_02002.1_g00001.1 Rsa1.0_04670.1_g00006.1 Rsa1.0_00213.1_g00010.1 Rsa1.0_00661.1_g00012.1 Rsa1.0_00179.1_g00018.1 Rsa1.0_03168.1_g00004.1 Rsa1.0_03506.1_g00004.1 Rsa1.0_00935.1_g00003.1 Rsa1.0_00153.1_g00013.1 Rsa1.0_04371.1_g00003.1 Rsa1.0_00017.1_g00058.1 Rsa1.0_03298.1_g00002.1 Rsa1.0_02654.1_g00001.1 Rsa1.0_00073.1_g00036.1 Rsa1.0_00686.1_g00009.1 Rsa1.0_01679.1_g00005.1
Rsa1.0_03099.1_g00001.1 Rsa1.0_00579.1_g00004.1 Rsa1.0_00825.1_g00017.1 Rsa1.0_01647.1_g00007.1 Rsa1.0_00896.1_g00001.1 Rsa1.0_00263.1_g00005.1 Rsa1.0_00195.1_g00006.1 Rsa1.0_00539.1_g00015.1 Rsa1.0_03298.1_g00003.1 Rsa1.0_02024.1_g00002.1 Rsa1.0_00790.1_g00011.1 Rsa1.0_00250.1_g00005.1 Rsa1.0_06485.1_g00002.1 Rsa1.0_01149.1_g00018.1 Rsa1.0_00033.1_g00036.1 Rsa1.0_00010.1_g00013.1 Rsa1.0_02229.1_g00010.1 Rsa1.0_01983.1_g00008.1 Rsa1.0_04159.1_g00002.1 Rsa1.0_00071.1_g00053.1 Rsa1.0_00276.1_g00011.1 Rsa1.0_05752.1_g00002.1 Rsa1.0_04477.1_g00001.1 Rsa1.0_00677.1_g00009.1 Rsa1.0_06288.1_g00004.1
Rsa1.0_00795.1_g00010.1 Rsa1.0_00178.1_g00012.1 Rsa1.0_05847.1_g00002.1 Rsa1.0_01119.1_g00013.1 Rsa1.0_00113.1_g00007.1 Rsa1.0_03632.1_g00001.1 Rsa1.0_00363.1_g00011.1 Rsa1.0_00058.1_g00027.1 Rsa1.0_03352.1_g00007.1 Rsa1.0_01802.1_g00003.1 Rsa1.0_03624.1_g00005.1 Rsa1.0_01323.1_g00005.1 Rsa1.0_00671.1_g00007.1 Rsa1.0_04744.1_g00002.1 Rsa1.0_00686.1_g00010.1 Rsa1.0_02298.1_g00003.1 Rsa1.0_00205.1_g00023.1 Rsa1.0_04029.1_g00001.1 Rsa1.0_01978.1_g00009.1 Rsa1.0_00032.1_g00012.1 Rsa1.0_06545.1_g00003.1 Rsa1.0_00019.1_g00068.1 Rsa1.0_02409.1_g00010.1 Rsa1.0_00026.1_g00005.1 Rsa1.0_00690.1_g00004.1
Rsa1.0_02226.1_g00004.1 Rsa1.0_04085.1_g00001.1 Rsa1.0_01941.1_g00003.1 Rsa1.0_00520.1_g00012.1 Rsa1.0_00816.1_g00001.1 Rsa1.0_00640.1_g00008.1 Rsa1.0_01659.1_g00005.1 Rsa1.0_00978.1_g00012.1 Rsa1.0_01049.1_g00012.1 Rsa1.0_03134.1_g00006.1 Rsa1.0_00178.1_g00011.1 Rsa1.0_03359.1_g00001.1 Rsa1.0_04682.1_g00004.1 Rsa1.0_01384.1_g00007.1 Rsa1.0_01690.1_g00002.1 Rsa1.0_04279.1_g00003.1 Rsa1.0_00433.1_g00004.1 Rsa1.0_00093.1_g00030.1 Rsa1.0_02777.1_g00004.1 Rsa1.0_04422.1_g00003.1 Rsa1.0_00301.1_g00013.1 Rsa1.0_02117.1_g00003.1 Rsa1.0_04305.1_g00001.1 Rsa1.0_00144.1_g00016.1 Rsa1.0_00253.1_g00007.1
Rsa1.0_01126.1_g00003.1 Rsa1.0_02807.1_g00004.1 Rsa1.0_01196.1_g00011.1 Rsa1.0_02096.1_g00001.1 Rsa1.0_00779.1_g00009.1 Rsa1.0_00890.1_g00001.1 Rsa1.0_00152.1_g00014.1 Rsa1.0_00146.1_g00027.1 Rsa1.0_02400.1_g00005.1 Rsa1.0_00622.1_g00004.1 Rsa1.0_01061.1_g00018.1 Rsa1.0_04303.1_g00001.1 Rsa1.0_02908.1_g00001.1 Rsa1.0_04670.1_g00003.1 Rsa1.0_00071.1_g00008.1 Rsa1.0_00451.1_g00002.1 Rsa1.0_06166.1_g00001.1 Rsa1.0_09002.1_g00001.1 Rsa1.0_00345.1_g00003.1 Rsa1.0_00784.1_g00002.1 Rsa1.0_01839.1_g00001.1 Rsa1.0_00108.1_g00077.1 Rsa1.0_01336.1_g00009.1 Rsa1.0_00867.1_g00008.1 Rsa1.0_01645.1_g00003.1
Rsa1.0_00960.1_g00012.1 Rsa1.0_00714.1_g00007.1 Rsa1.0_00158.1_g00009.1 Rsa1.0_00859.1_g00002.1 Rsa1.0_02941.1_g00004.1 Rsa1.0_03366.1_g00005.1 Rsa1.0_01162.1_g00015.1 Rsa1.0_00243.1_g00020.1 Rsa1.0_06279.1_g00002.1 Rsa1.0_01331.1_g00003.1 Rsa1.0_00435.1_g00014.1 Rsa1.0_00684.1_g00006.1 Rsa1.0_00190.1_g00026.1 Rsa1.0_00043.1_g00027.1 Rsa1.0_00200.1_g00021.1 Rsa1.0_02456.1_g00006.1 Rsa1.0_00451.1_g00013.1 Rsa1.0_00237.1_g00041.1 Rsa1.0_01355.1_g00014.1 Rsa1.0_04583.1_g00002.1 Rsa1.0_00045.1_g00027.1 Rsa1.0_00081.1_g00016.1 Rsa1.0_00483.1_g00017.1 Rsa1.0_00253.1_g00006.1 Rsa1.0_00923.1_g00015.1
Rsa1.0_00128.1_g00025.1 Rsa1.0_03818.1_g00003.1 Rsa1.0_06989.1_g00002.1 Rsa1.0_00218.1_g00033.1 Rsa1.0_05199.1_g00001.1 Rsa1.0_00339.1_g00039.1 Rsa1.0_00010.1_g00005.1 Rsa1.0_00628.1_g00018.1 Rsa1.0_01448.1_g00011.1 Rsa1.0_00517.1_g00016.1 Rsa1.0_00468.1_g00002.1 Rsa1.0_00697.1_g00011.1 Rsa1.0_00044.1_g00022.1 Rsa1.0_00817.1_g00011.1 Rsa1.0_02992.1_g00001.1 Rsa1.0_00867.1_g00009.1 Rsa1.0_03159.1_g00001.1 Rsa1.0_00056.1_g00069.1 Rsa1.0_01327.1_g00014.1 Rsa1.0_00985.1_g00007.1 Rsa1.0_00934.1_g00006.1 Rsa1.0_00056.1_g00021.1 Rsa1.0_00737.1_g00014.1 Rsa1.0_01010.1_g00007.1 Rsa1.0_00700.1_g00004.1
Rsa1.0_02117.1_g00002.1 Rsa1.0_01489.1_g00003.1 Rsa1.0_01335.1_g00001.1 Rsa1.0_00009.1_g00018.1 Rsa1.0_01833.1_g00003.1 Rsa1.0_02272.1_g00003.1 Rsa1.0_04305.1_g00002.1 Rsa1.0_01976.1_g00005.1 Rsa1.0_00298.1_g00026.1 Rsa1.0_02241.1_g00003.1 Rsa1.0_02807.1_g00003.1 Rsa1.0_06017.1_g00001.1 Rsa1.0_00341.1_g00049.1 Rsa1.0_00541.1_g00006.1 Rsa1.0_00069.1_g00001.1 Rsa1.0_00250.1_g00004.1 Rsa1.0_00636.1_g00005.1 Rsa1.0_00128.1_g00010.1 Rsa1.0_00073.1_g00010.1 Rsa1.0_08080.1_g00003.1 Rsa1.0_04062.1_g00004.1 Rsa1.0_03123.1_g00003.1 Rsa1.0_00596.1_g00006.1 Rsa1.0_00065.1_g00050.1 Rsa1.0_00632.1_g00014.1
Rsa1.0_00056.1_g00009.1 Rsa1.0_02644.1_g00008.1 Rsa1.0_04793.1_g00001.1 Rsa1.0_00069.1_g00035.1 Rsa1.0_00512.1_g00005.1 Rsa1.0_00076.1_g00016.1 Rsa1.0_00032.1_g00001.1 Rsa1.0_01964.1_g00001.1 Rsa1.0_03622.1_g00002.1 Rsa1.0_03632.1_g00002.1 Rsa1.0_00578.1_g00002.1 Rsa1.0_00353.1_g00009.1 Rsa1.0_00011.1_g00031.1 Rsa1.0_00302.1_g00018.1 Rsa1.0_00934.1_g00003.1 Rsa1.0_00959.1_g00007.1 Rsa1.0_03393.1_g00001.1 Rsa1.0_00044.1_g00057.1 Rsa1.0_02559.1_g00002.1 Rsa1.0_00841.1_g00014.1 Rsa1.0_00804.1_g00009.1 Rsa1.0_00047.1_g00035.1 Rsa1.0_01073.1_g00009.1 Rsa1.0_05637.1_g00001.1 Rsa1.0_01783.1_g00009.1
Rsa1.0_06566.1_g00001.1 Rsa1.0_02248.1_g00003.1 Rsa1.0_03039.1_g00004.1 Rsa1.0_01433.1_g00002.1 Rsa1.0_00019.1_g00040.1 Rsa1.0_03960.1_g00001.1 Rsa1.0_00198.1_g00039.1 Rsa1.0_00304.1_g00020.1 Rsa1.0_00484.1_g00021.1 Rsa1.0_03225.1_g00003.1 Rsa1.0_00108.1_g00078.1 Rsa1.0_00063.1_g00022.1 Rsa1.0_01997.1_g00005.1 Rsa1.0_00464.1_g00016.1 Rsa1.0_02092.1_g00008.1 Rsa1.0_01076.1_g00009.1 Rsa1.0_00881.1_g00011.1 Rsa1.0_02949.1_g00004.1 Rsa1.0_00198.1_g00027.1 Rsa1.0_00134.1_g00014.1 Rsa1.0_00144.1_g00017.1 Rsa1.0_00978.1_g00006.1 Rsa1.0_02358.1_g00006.1 Rsa1.0_01719.1_g00011.1 Rsa1.0_00157.1_g00010.1
Rsa1.0_05076.1_g00006.1 Rsa1.0_00920.1_g00026.1 Rsa1.0_01008.1_g00002.1 Rsa1.0_04388.1_g00002.1 Rsa1.0_00008.1_g00059.1 Rsa1.0_00195.1_g00011.1 Rsa1.0_00203.1_g00023.1 Rsa1.0_01537.1_g00016.1 Rsa1.0_00113.1_g00005.1 Rsa1.0_00063.1_g00001.1 Rsa1.0_00093.1_g00042.1 Rsa1.0_02123.1_g00007.1 Rsa1.0_00503.1_g00012.1 Rsa1.0_03081.1_g00005.1 Rsa1.0_00198.1_g00028.1 Rsa1.0_00744.1_g00017.1 Rsa1.0_00636.1_g00009.1 Rsa1.0_04474.1_g00001.1 Rsa1.0_00876.1_g00002.1 Rsa1.0_01495.1_g00007.1 Rsa1.0_00165.1_g00010.1 Rsa1.0_00172.1_g00001.1 Rsa1.0_00471.1_g00010.1 Rsa1.0_04606.1_g00002.1 Rsa1.0_06681.1_g00003.1
Rsa1.0_00146.1_g00003.1 Rsa1.0_00198.1_g00038.1 Rsa1.0_01701.1_g00015.1 Rsa1.0_06566.1_g00003.1 Rsa1.0_00409.1_g00007.1 Rsa1.0_01941.1_g00009.1 Rsa1.0_00078.1_g00035.1 Rsa1.0_03752.1_g00003.1 Rsa1.0_02456.1_g00007.1 Rsa1.0_02984.1_g00003.1 Rsa1.0_02678.1_g00004.1 Rsa1.0_00001.1_g00065.1 Rsa1.0_00010.1_g00004.1 Rsa1.0_00073.1_g00011.1 Rsa1.0_04700.1_g00002.1 Rsa1.0_02935.1_g00002.1 Rsa1.0_00101.1_g00042.1 Rsa1.0_06088.1_g00001.1 Rsa1.0_02413.1_g00008.1 Rsa1.0_04296.1_g00001.1 Rsa1.0_00133.1_g00001.1 Rsa1.0_05485.1_g00001.1 Rsa1.0_00915.1_g00016.1 Rsa1.0_05282.1_g00004.1 Rsa1.0_00609.1_g00004.1
Rsa1.0_01662.1_g00001.1 Rsa1.0_01732.1_g00005.1 Rsa1.0_02358.1_g00005.1 Rsa1.0_04583.1_g00003.1 Rsa1.0_00722.1_g00004.1 Rsa1.0_01293.1_g00006.1 Rsa1.0_00369.1_g00024.1 Rsa1.0_00159.1_g00037.1 Rsa1.0_00018.1_g00004.1 Rsa1.0_04844.1_g00001.1 Rsa1.0_00663.1_g00006.1 Rsa1.0_04352.1_g00002.1 Rsa1.0_04441.1_g00002.1 Rsa1.0_03111.1_g00004.1 Rsa1.0_02441.1_g00004.1 Rsa1.0_05890.1_g00004.1 Rsa1.0_00110.1_g00003.1 Rsa1.0_00030.1_g00017.1 Rsa1.0_00093.1_g00041.1 Rsa1.0_00416.1_g00001.1 Rsa1.0_01101.1_g00008.1 Rsa1.0_00165.1_g00018.1 Rsa1.0_01575.1_g00006.1 Rsa1.0_00108.1_g00058.1 Rsa1.0_01444.1_g00004.1
Rsa1.0_05607.1_g00001.1 Rsa1.0_02545.1_g00001.1 Rsa1.0_00071.1_g00054.1 Rsa1.0_04422.1_g00004.1 Rsa1.0_00980.1_g00003.1 Rsa1.0_00032.1_g00007.1 Rsa1.0_00425.1_g00026.1 Rsa1.0_01609.1_g00009.1 Rsa1.0_04242.1_g00002.1 Rsa1.0_01695.1_g00004.1 Rsa1.0_01156.1_g00009.1 Rsa1.0_00341.1_g00024.1 Rsa1.0_00428.1_g00004.1 Rsa1.0_00269.1_g00015.1 Rsa1.0_00284.1_g00004.1 Rsa1.0_00347.1_g00004.1 Rsa1.0_01118.1_g00004.1 Rsa1.0_00767.1_g00005.1 Rsa1.0_00575.1_g00011.1 Rsa1.0_04507.1_g00004.1 Rsa1.0_00817.1_g00003.1 Rsa1.0_04671.1_g00001.1 Rsa1.0_00417.1_g00006.1 Rsa1.0_00026.1_g00004.1 Rsa1.0_05867.1_g00003.1
Rsa1.0_02903.1_g00002.1 Rsa1.0_02684.1_g00001.1 Rsa1.0_00437.1_g00012.1 Rsa1.0_00423.1_g00010.1 Rsa1.0_06010.1_g00001.1 Rsa1.0_01101.1_g00009.1 Rsa1.0_00678.1_g00005.1 Rsa1.0_00554.1_g00002.1 Rsa1.0_01656.1_g00006.1 Rsa1.0_00198.1_g00014.1 Rsa1.0_00725.1_g00006.1 Rsa1.0_04652.1_g00003.1 Rsa1.0_01039.1_g00006.1 Rsa1.0_00417.1_g00005.1 Rsa1.0_01001.1_g00007.1 Rsa1.0_00415.1_g00011.1 Rsa1.0_01174.1_g00008.1 Rsa1.0_00183.1_g00012.1 Rsa1.0_00907.1_g00003.1 Rsa1.0_06648.1_g00003.1 Rsa1.0_01119.1_g00003.1 Rsa1.0_00603.1_g00012.1 Rsa1.0_04325.1_g00003.1 Rsa1.0_00165.1_g00014.1 Rsa1.0_00824.1_g00011.1
Rsa1.0_00192.1_g00031.1 Rsa1.0_01322.1_g00007.1 Rsa1.0_00020.1_g00041.1 Rsa1.0_00824.1_g00010.1 Rsa1.0_00015.1_g00050.1 Rsa1.0_02085.1_g00005.1 Rsa1.0_03942.1_g00002.1 Rsa1.0_02910.1_g00005.1 Rsa1.0_04199.1_g00002.1 Rsa1.0_03818.1_g00002.1 Rsa1.0_00218.1_g00034.1 Rsa1.0_00006.1_g00047.1 Rsa1.0_00661.1_g00017.1 Rsa1.0_00012.1_g00024.1 Rsa1.0_00176.1_g00002.1 Rsa1.0_01894.1_g00004.1 Rsa1.0_00026.1_g00024.1 Rsa1.0_02116.1_g00001.1 Rsa1.0_00118.1_g00021.1 Rsa1.0_05956.1_g00002.1 Rsa1.0_00794.1_g00004.1 Rsa1.0_00464.1_g00012.1 Rsa1.0_02500.1_g00003.1 Rsa1.0_04760.1_g00003.1 Rsa1.0_04652.1_g00004.1
Rsa1.0_05166.1_g00004.1 Rsa1.0_01641.1_g00006.1 Rsa1.0_03806.1_g00005.1 Rsa1.0_03746.1_g00002.1 Rsa1.0_00697.1_g00015.1 Rsa1.0_00341.1_g00025.1 Rsa1.0_00192.1_g00023.1 Rsa1.0_01506.1_g00002.1 Rsa1.0_00522.1_g00009.1 Rsa1.0_01537.1_g00017.1 Rsa1.0_02004.1_g00007.1 Rsa1.0_02550.1_g00001.1 Rsa1.0_02391.1_g00005.1 Rsa1.0_00028.1_g00020.1 Rsa1.0_01964.1_g00002.1 Rsa1.0_00019.1_g00069.1 Rsa1.0_01504.1_g00014.1 Rsa1.0_00880.1_g00001.1 Rsa1.0_03016.1_g00002.1 Rsa1.0_02970.1_g00001.1 Rsa1.0_01110.1_g00004.1 Rsa1.0_00105.1_g00006.1 Rsa1.0_03028.1_g00004.1 Rsa1.0_02063.1_g00003.1 Rsa1.0_00484.1_g00006.1
Rsa1.0_00121.1_g00010.1 Rsa1.0_03001.1_g00004.1 Rsa1.0_00476.1_g00043.1 Rsa1.0_01149.1_g00004.1 Rsa1.0_04027.1_g00003.1 Rsa1.0_00663.1_g00011.1 Rsa1.0_00083.1_g00024.1 Rsa1.0_05074.1_g00001.1 Rsa1.0_03592.1_g00002.1 Rsa1.0_01982.1_g00003.1 Rsa1.0_04819.1_g00001.1 Rsa1.0_00087.1_g00078.1 Rsa1.0_00031.1_g00003.1 Rsa1.0_05617.1_g00001.1 Rsa1.0_03635.1_g00003.1 Rsa1.0_01878.1_g00005.1 Rsa1.0_01593.1_g00009.1 Rsa1.0_00722.1_g00003.1 Rsa1.0_00190.1_g00004.1 Rsa1.0_01613.1_g00015.1 Rsa1.0_02410.1_g00005.1 Rsa1.0_00247.1_g00020.1 Rsa1.0_02276.1_g00001.1 Rsa1.0_02541.1_g00001.1 Rsa1.0_00314.1_g00013.1
Rsa1.0_01997.1_g00004.1 Rsa1.0_05410.1_g00002.1 Rsa1.0_00344.1_g00006.1 Rsa1.0_01186.1_g00008.1 Rsa1.0_06458.1_g00002.1 Rsa1.0_03806.1_g00004.1 Rsa1.0_00121.1_g00023.1 Rsa1.0_01149.1_g00019.1 Rsa1.0_00094.1_g00035.1 Rsa1.0_03849.1_g00002.1 Rsa1.0_01637.1_g00003.1 Rsa1.0_00202.1_g00001.1 Rsa1.0_05015.1_g00002.1 Rsa1.0_05402.1_g00001.1 Rsa1.0_04372.1_g00001.1 Rsa1.0_00835.1_g00004.1 Rsa1.0_00058.1_g00023.1 Rsa1.0_04033.1_g00003.1 Rsa1.0_00108.1_g00056.1 Rsa1.0_00160.1_g00018.1 Rsa1.0_01236.1_g00012.1 Rsa1.0_02628.1_g00007.1 Rsa1.0_03085.1_g00004.1
